Clade-specific metabolism > Brassicaceae > glucosinolate biosynthesis > secondary modifications > cytochrome P450 monooxygenase
Brassica rapa, MapMan bin assignment (PLAZA 5.0)

Identifier: 30.1.1.10.4
Parent bin: Clade-specific metabolism > Brassicaceae > glucosinolate biosynthesis > secondary modifications

Genes assigned to this bin (9):
BraA01t00149Z, BraA01t00150Z, BraA01t00152Z, BraA01t00153Z, BraA02t05935Z, BraA03t10602Z, BraA08t34226Z, BraA08t34230Z, BraA10t43550Z
